A KEGG organism pathway
Organism: Lipotes vexillifer (Yangtze River dolphin) (Eukaryotes > Animals > Mammals > Artiodactyla)
Derived from the reference map by orthology, which does not show that the pathway is active here.

## Interactions and regulation (reference wiring, genes placed by orthology)
Key: -> activation, -| inhibition, => induced expression, =| repressed expression, --- binding, -+- dissociation, ..> indirect effect, -/- lost interaction, ... state change.
Ethanol -| GRIN1 group (GRIN1, GRIN2A, GRIN2B, GRIN2C, GRIN2D, GRIN3A, GRIN3B)
HDAC1 group (HDAC1, HDAC2, HDAC3, HDAC5, HDAC4, HDAC6, HDAC7, HDAC8, HDAC9, HDAC10, HDAC11) --- the complex of H2AC13 group (H2AC13, H2AC17, H2AC6, MACROH2A1, H2AZ2, H2AJ, H2AC18, H2AC4, MACROH2A2, H2AX, H2AZ1, 103070885 [H2A], 103071198 [H2A], 103071706 [H2A], 103072537 [H2A], 103077170 [H2A], 103077443 [H2A], 103079884 [H2A], 103081970 [H2A], 103082240 [H2A], 103083197 [H2A], 103086246 [H2A], 103087068 [H2A], 103088445 [H2A], 103090666 [H2A]) + H2BC15 group (H2BC15, H2BC5, 103068403 [H2B], 103068676 [H2B], 103070340 [H2B], 103071163 [H2B], 103073911 [H2B], 103074679 [H2B], 103076624 [H2B], 103076894 [H2B], 103079101 [H2B], 103080157 [H2B], 103080427 [H2B], 103080666 [H2B], 103081255 [H2B], 103081704 [H2B], 103082925 [H2B], 103085965 [H2B], 103086798 [H2B], 103088169 [H2B], 103090141 [H2B], 103090400 [H2B])
HAT1 --- the complex of H4C16 group (H4C16, H4C14, H4C1, H4C9, 103074048 [H4], 103074978 [H4], 103076354 [H4], 103082659 [H4], 103089247 [H4]) + H3-3A group (H3-3A, H3-3B, H3C1, 103069308 [H3], 103070776 [H3], 103071433 [H3], 103073360 [H3], 103076424 [H3], 103077708 [H3], 103080383 [H3], 103081210 [H3], 103081391 [H3], 103089763 [H3])
Dopamine -> DRD2; DRD1
DRD2 -> GNAI2 group (GNAI2, GNAI3, GNAI1, GNAO1, GNB1, GNB2, GNB3, GNB4, GNB5, GNG2, GNG3, GNG4, GNG8, GNG10, GNG11, GNG13, GNGT1, 103069500 [GNG5], 103075492 [GNG5], 103089724 [GNGT1])
GNAI2 group -> ADCY5
ADCY5 -> 3',5'-Cyclic AMP
3',5'-Cyclic AMP -> PRKACA/PRKACB
PRKACA/PRKACB -> CREB1 group (CREB1, ATF2, ATF4, CREB3L2, CREB3L4, CREB3, CREB3L1, CREB3L3, CREB5, ATF6B) (phosphorylation)
CREB1 group => CRH; NPY; BDNF
BDNF -> 103069787 [NTRK2]
DRD1 -> GNAS/103085385 [GNAS]
GNAS/103085385 [GNAS] -> ADCY5
Ethanol -| SLC29A3/SLC29A2/SLC29A1
Adenosine -> ADORA2A/ADORA2B
ADORA2A/ADORA2B -> GNAS/103085385 [GNAS]
SOS1/SOS2 -> HRAS/KRAS/NRAS
HRAS/KRAS/NRAS -> ARAF/BRAF/RAF1
ARAF/BRAF/RAF1 -> MAP2K1 (phosphorylation)
MAP2K1 -> MAPK1/MAPK3 (phosphorylation)
MAPK1/MAPK3 => PDYN (indirect effect)
CALML4 group (CALML4, CALML5, CALML6, CALM1, CALM2, CALM3, 103074541 [CALM]) -> CAMKK1/CAMKK2; HRAS/KRAS/NRAS
MAPK1/MAPK3 -> CREB1 group (indirect effect)
CREB1 group => FOSB
CAMKK1/CAMKK2 -> CAMK4
CAMK4 -> CREB1 group (phosphorylation)
PKIA -| PRKACA/PRKACB
PRKACA/PRKACB -> PPP1R1B; GRIN1 group (phosphorylation)
PPP1R1B -| PPP1CC group (PPP1CC, PPP1CA, PPP1CB, 103086084 [PPP1C])
PPP1CC group -| GRIN1 group (dephosphorylation)

## Genes
103068403: histone H2B [K11252]
GNGT1 (103068413): guanine nucleotide-binding protein G(T) subunit gamma-T1 [K04548]
103068676: histone H2B [K11252]
GNG11 (103068686): guanine nucleotide-binding protein G(I)/G(S)/G(O) subunit gamma-11 [K04546]
NRAS (103068734): GTPase NRas [K07828]
GNG2 (103068747): guanine nucleotide-binding protein G(I)/G(S)/G(O) subunit gamma-2 [K07826]
HDAC9 (103068824): histone deacetylase 9-like isoform X1 [K11409; EC 3.5.1.98]
ATF6B (103069101): cyclic AMP-dependent transcription factor ATF-6 beta isoform X1 [K09049]
HDAC11 (103069141): histone deacetylase 11 [K11418; EC 3.5.1.98]
GNB1 (103069235): guanine nucleotide-binding protein G(I)/G(S)/G(T) subunit beta-1 isoform X1 [K04536]
103069308: histone H3 [K11253]
103069500: guanine nucleotide-binding protein G(I)/G(S)/G(O) subunit gamma-5 [K04542]
103069787: BDNF/NT-3 growth factors receptor-like isoform X1 [K04360; EC 2.7.10.1]
HDAC1 (103070161): histone deacetylase 1 isoform X1 [K06067; EC 3.5.1.98]
MAPK1 (103070260): mitogen-activated protein kinase 1 isoform X1 [K04371; EC 2.7.11.24]
HDAC2 (103070274): histone deacetylase 2 [K06067; EC 3.5.1.98]
103070340: histone H2B [K11252]
HDAC5 (103070550): histone deacetylase 5 isoform X1 [K11406; EC 3.5.1.98]
H2AC13 (103070598): histone H2A [K11251]
PDYN (103070672): proenkephalin-B [K15840]
103070776: histone H3 [K11253]
103070885: histone H2A [K11251]
103071163: histone H2B [K11252]
103071198: histone H2A [K11251]
103071433: histone H3 [K11253]
CREB3L2 (103071696): cyclic AMP-responsive element-binding protein 3-like protein 2 [K09048]
103071706: histone H2A [K11251]
H3-3A (103071935): histone H3 [K11253]
H2BC15 (103071989): histone H2B [K11252]
GNB2 (103072092): guanine nucleotide-binding protein G(I)/G(S)/G(T) subunit beta-2 [K04537]
CALML4 (103072156): LOW QUALITY PROTEIN: calmodulin-like protein 4 [K02183]
103072537: histone H2A [K11251]
PPP1CC (103072994): serine/threonine-protein phosphatase PP1-gamma catalytic subunit [K06269; EC 3.1.3.16]
103073360: histone H3 [K11253]
PPP1R1B (103073535): protein phosphatase 1 regulatory subunit 1B [K15494]
NPY (103073628): pro-neuropeptide Y [K05232]
H2AC17 (103073637): histone H2A [K11251]
103073911: histone H2B [K11252]
103074048: histone H4 [K11254]
PRKACA (103074112): cAMP-dependent protein kinase catalytic subunit alpha isoform X1 [K04345; EC 2.7.11.11]
FOSB (103074332): protein fosB isoform X1 [K09029]
PPP1CA (103074387): serine/threonine-protein phosphatase PP1-alpha catalytic subunit isoform X1 [K06269; EC 3.1.3.16]
103074541: LOW QUALITY PROTEIN: calmodulin-like protein 1-like [K02183]
HDAC6 (103074668): histone deacetylase 6 [K11407; EC 3.5.1.98]
103074679: histone H2B [K11252]
CALML5 (103074817): calmodulin-like protein 5 [K02183]
SHC1 (103074885): SHC-transforming protein 1 isoform X1 [K06279]
103074978: histone H4 [K11254]
PKIA (103074989): cAMP-dependent protein kinase inhibitor alpha isoform X1 [K15985]
SLC18A2 (103075046): synaptic vesicular amine transporter [K08155]
SLC29A3 (103075068): equilibrative nucleoside transporter 3 [K15014]
CAMKK1 (103075277): calcium/calmodulin-dependent protein kinase kinase 1 [K00908; EC 2.7.11.17]
103075492: guanine nucleotide-binding protein G(I)/G(S)/G(O) subunit gamma-5 [K04542]
MAPK3 (103075543): mitogen-activated protein kinase 3 [K04371; EC 2.7.11.24]
GNG3 (103075748): guanine nucleotide-binding protein G(I)/G(S)/G(O) subunit gamma-3 [K04540]
CREB1 (103075978): cyclic AMP-responsive element-binding protein 1 [K05870]
HRAS (103076043): GTPase HRas isoform X1 [K02833]
103076354: histone H4 [K11254]
MAOB (103076372): amine oxidase [flavin-containing] B [K00274; EC 1.4.3.4]
103076424: histone H3 [K11253]
H3-3B (103076444): histone H3 [K11253]
103076624: histone H2B [K11252]
MAOA (103076637): amine oxidase [flavin-containing] A [K00274; EC 1.4.3.4]
ADORA2A (103076694): adenosine receptor A2a [K04266]
SLC29A2 (103076737): equilibrative nucleoside transporter 2 [K15014]
GRIN2D (103076743): glutamate receptor ionotropic, NMDA 2D [K05212]
HAT1 (103076829): histone acetyltransferase type B catalytic subunit isoform X1 [K11303; EC 2.3.1.48]
103076894: histone H2B [K11252]
103077170: histone H2A [K11251]
GNG13 (103077256): guanine nucleotide-binding protein G(I)/G(S)/G(O) subunit gamma-13 [K04547]
GNAI2 (103077308): LOW QUALITY PROTEIN: guanine nucleotide-binding protein G(i) subunit alpha-2 [K04630]
103077443: histone H2A [K11251]
PRKACB (103077464): cAMP-dependent protein kinase catalytic subunit beta [K04345; EC 2.7.11.11]
KRAS (103077579): GTPase KRas [K07827]
DRD1 (103077666): D(1A) dopamine receptor [K04144]
103077708: histone H3 [K11253]
HDAC10 (103077804): histone deacetylase 10 [K18671; EC 3.5.1.98]
ADORA2B (103078017): adenosine receptor A2b [K04267]
SHC3 (103078122): SHC-transforming protein 3 [K17448]
HDAC8 (103078231): histone deacetylase 8-like isoform X1 [K11405; EC 3.5.1.98]
H2BC5 (103078258): histone H2B [K11252]
H2AC6 (103078828): histone H2A [K11251]
103079101: histone H2B [K11252]
GRIN3A (103079120): glutamate receptor ionotropic, NMDA 3A [K05213]
SOS1 (103079242): son of sevenless homolog 1 [K03099]
BRAF (103079256): serine/threonine-protein kinase B-raf [K04365; EC 2.7.11.1]
MACROH2A1 (103079324): histone H2A [K11251]
HDAC4 (103079661): LOW QUALITY PROTEIN: histone deacetylase 4 [K11406; EC 3.5.1.98]
GRB2 (103079766): growth factor receptor-bound protein 2 isoform X1 [K04364]
103079884: histone H2A [K11251]
HDAC7 (103079886): histone deacetylase 7 isoform X1 [K11408; EC 3.5.1.98]
CALML6 (103079915): calmodulin-like protein 6 [K02183]
H2AZ2 (103079983): histone H2A [K11251]
103080157: histone H2B [K11252]
GNAI3 (103080185): guanine nucleotide-binding protein G(k) subunit alpha [K04630]
103080383: histone H3 [K11253]
103080427: histone H2B [K11252]
PPP1CB (103080471): serine/threonine-protein phosphatase PP1-beta catalytic subunit isoform X1 [K06269; EC 3.1.3.16]
CRH (103080538): corticoliberin [K05256]
DDC (103080634): aromatic-L-amino-acid decarboxylase [K01593; EC 4.1.1.28, 4.1.1.105]
103080666: histone H2B [K11252]
H2AJ (103080676): histone H2A [K11251]
H2AC18 (103080710): histone H2A [K11251]
CALM1 (103080762): calmodulin isoform X1 [K02183]
H2AC4 (103080928): histone H2A [K11251]
H4C16 (103080941): histone H4 [K11254]
H4C14 (103080975): histone H4 [K11254]
SOS2 (103081084): son of sevenless homolog 2-like [K03099]
CAMK4 (103081119): calcium/calmodulin-dependent protein kinase type IV [K05869; EC 2.7.11.17]
103081210: histone H3 [K11253]
103081255: histone H2B [K11252]
GNAI1 (103081367): guanine nucleotide-binding protein G(i) subunit alpha-1 isoform X1 [K04630]
103081391: histone H3 [K11253]
H4C1 (103081667): histone H4 [K11254]
103081704: histone H2B [K11252]
CREB5 (103081811): cyclic AMP-responsive element-binding protein 5 isoform X1 [K09047]
H3C1 (103081931): histone H3 [K11253]
103081970: histone H2A [K11251]
HDAC3 (103082097): histone deacetylase 3 [K11404; EC 3.5.1.98]
GRIN2B (103082207): glutamate receptor ionotropic, NMDA 2B [K05210]
103082240: histone H2A [K11251]
103082659: histone H4 [K11254]
MAP2K1 (103082805): dual specificity mitogen-activated protein kinase kinase 1 isoform X1 [K04368; EC 2.7.12.2]
GNG4 (103082839): guanine nucleotide-binding protein G(I)/G(S)/G(O) subunit gamma-4 [K04541]
103082925: histone H2B [K11252]
103083197: histone H2A [K11251]
ATF4 (103083306): cyclic AMP-dependent transcription factor ATF-4 [K04374]
MACROH2A2 (103083673): histone H2A [K11251]
SLC18A1 (103084206): chromaffin granule amine transporter [K08155]
GNB4 (103084472): guanine nucleotide-binding protein subunit beta-4 [K04538]
H2AX (103084962): histone H2A [K11251]
BDNF (103085069): brain-derived neurotrophic factor isoform X1 [K04355]
GRIN1 (103085162): glutamate receptor ionotropic, NMDA 1 isoform X1 [K05208]
103085385: guanine nucleotide-binding protein G(s) subunit alpha [K04632]
CREB3L4 (103085711): cyclic AMP-responsive element-binding protein 3-like protein 4 isoform X1 [K09048]
103085965: histone H2B [K11252]
TH (103086024): tyrosine 3-monooxygenase [K00501; EC 1.14.16.2]
103086084: LOW QUALITY PROTEIN: serine/threonine-protein phosphatase PP1-gamma catalytic subunit B-like [K06269; EC 3.1.3.16]
CREB3 (103086171): cyclic AMP-responsive element-binding protein 3 isoform X1 [K09048]
103086246: histone H2A [K11251]
GRIN3B (103086377): glutamate receptor ionotropic, NMDA 3B [K05214]
GRIN2C (103086451): glutamate receptor ionotropic, NMDA 2C [K05211]
H4C9 (103086526): histone H4 [K11254]
103086798: histone H2B [K11252]
CREB3L1 (103087008): cyclic AMP-responsive element-binding protein 3-like protein 1 [K09048]
103087068: histone H2A [K11251]
CALM2 (103087479): calmodulin [K02183]
SLC6A3 (103087626): sodium-dependent dopamine transporter [K05036]
RAF1 (103087933): RAF proto-oncogene serine/threonine-protein kinase isoform X1 [K04366; EC 2.7.11.1]
103088169: histone H2B [K11252]
103088445: histone H2A [K11251]
SHC2 (103088833): SHC-transforming protein 2 [K17447]
SHC4 (103088900): SHC-transforming protein 4 isoform X1 [K17449]
GNB5 (103088923): guanine nucleotide-binding protein subunit beta-5 isoform X1 [K04539]
GNAS (103089051): guanine nucleotide-binding protein G(s) subunit alpha isoforms XLas-like [K04632]
ATF2 (103089070): cyclic AMP-dependent transcription factor ATF-2 isoform X1 [K04450]
103089247: histone H4 [K11254]
H2AZ1 (103089645): histone H2A [K11251]
103089724: guanine nucleotide-binding protein G(T) subunit gamma-T1 [K04548]
GNG10 (103089745): guanine nucleotide-binding protein G(I)/G(S)/G(O) subunit gamma-10 [K04545]
GNB3 (103089752): guanine nucleotide-binding protein G(I)/G(S)/G(T) subunit beta-3 [K07825]
103089763: histone H3 [K11253]
ARAF (103090018): serine/threonine-protein kinase A-Raf isoform X1 [K08845; EC 2.7.11.1]
CAMKK2 (103090099): calcium/calmodulin-dependent protein kinase kinase 2 isoform X1 [K07359; EC 2.7.11.17]
103090141: histone H2B [K11252]
103090400: histone H2B [K11252]
103090666: histone H2A [K11251]
GNAO1 (103091025): guanine nucleotide-binding protein G(o) subunit alpha isoform X1 [K04534]
CREB3L3 (103091030): cyclic AMP-responsive element-binding protein 3-like protein 3 isoform X1 [K09048]
GNG8 (103091114): guanine nucleotide-binding protein G(I)/G(S)/G(O) subunit gamma-8 [K04544]
ADCY5 (103091169): adenylate cyclase type 5 isoform X1 [K08045; EC 4.6.1.1]
DRD2 (103091269): D(2) dopamine receptor isoform X1 [K04145]
SLC29A1 (103091573): equilibrative nucleoside transporter 1 [K15014]
CALM3 (103091655): calmodulin [K02183]
GRIN2A (103091670): glutamate receptor ionotropic, NMDA 2A [K05209]

## Compounds on the reference map, across all species
L-Glutamate; Hydrogen peroxide; Calcium cation; L-Tyrosine; Adenosine; 3,4-Dihydroxy-L-phenylalanine; Ethanol; 3',5'-Cyclic AMP; 3,4-Dihydroxyphenylacetate; Dopamine

This pathway is Alcoholism - Lipotes vexillifer (Yangtze River dolphin).
KEGG pathway lve05034
Class: Human Diseases > Substance dependence

Alcoholism, also called dependence on alcohol (ethanol), is a chronic relapsing disorder that is progressive and has serious detrimental health outcomes. As one of the primary mediators of the rewarding effects of alcohol, dopaminergic ventral tegmental area (VTA) projections to the nucleus accumbens (NAc) have been identified. Acute exposure to alcohol stimulates dopamine release into the NAc, which activates D1 receptors, stimulating PKA signaling and subsequent CREB-mediated gene expression, whereas chronic alcohol exposure leads to an adaptive downregulation of this pathway, in particular of CREB function. The decreased CREB function in the NAc may promote the intake of drugs of abuse to achieve an increase in reward and thus may be involved in the regulation of positive affective states of addiction. PKA signaling also affects NMDA receptor activity and may play an important role in neuroadaptation in response to chronic alcohol exposure.

## Diseases
Alcohol dependence (H01611)

## Related pathways
MAPK signaling pathway; Dopaminergic synapse
